Two-component system - Hoylesella buccalis
KEGG pathway pbuc02020
Organism: Hoylesella buccalis (Prokaryotes > Bacteria > Bacteroidota > Hoylesella)
Projected from a reference pathway through KEGG orthologs, so not all of it need apply to this organism.
Class: Environmental Information Processing > Signal transduction

Interactions and regulation (reference wiring, genes placed by orthology):
  Key: -> activation, -| inhibition, => induced expression, =| repressed expression, --- binding, -+- dissociation, ..> indirect effect, -/- lost interaction, ... state change.
  Orthophosphate is linked to LK429_12880 [phoR] (relation type not given)

Genes:
  LK429_12880: HAMP domain-containing histidine kinase [K07636; EC 2.7.13.3]
  LK429_06835: alkaline phosphatase [K01077; EC 3.1.3.1]
  dnaA (LK429_01105): chromosomal replication initiator protein DnaA [K02313]
  LK429_03930: M15 family metallopeptidase [K08641; EC 3.4.13.22]
  LK429_04580: glutamine synthetase III [K01915; EC 6.3.1.2]
  LK429_06035: sigma-54 dependent transcriptional regulator [K07713]
  rpoN (LK429_04155): RNA polymerase factor sigma-54 [K03092]
  LK429_09165: cytochrome ubiquinol oxidase subunit I [K00425; EC 7.1.1.7]
  LK429_09170: cytochrome d ubiquinol oxidase subunit II [K00426; EC 7.1.1.7]
  LK429_00510: TolC family protein [K12340]
  LK429_06475: TolC family protein [K12340]
  LK429_09150: TolC family protein [K12340]
  LK429_10850: polysaccharide biosynthesis/export family protein [K01991]
  LK429_12795: low molecular weight phosphotyrosine protein phosphatase [K25307; EC 3.1.3.48]
  LK429_12050: polysaccharide biosynthesis tyrosine autokinase [K16692; EC 2.7.10.3]
  LK429_09390: UDP-N-acetyl glucosamine 2-epimerase [K01791; EC 5.1.3.14]
  LK429_01260: RNA polymerase sigma-70 factor [K23514]
  LK429_01325: RNA polymerase sigma-70 factor [K23514]
  LK429_03075: RNA polymerase sigma-70 factor [K23514]
  LK429_06325: RNA polymerase sigma-70 factor [K23514]
  LK429_11375: sigma-70 family RNA polymerase sigma factor [K23514]
